Cellular respiration > oxidative phosphorylation > NADH dehydrogenase complex
Prasinoderma coloniale, MapMan bin assignment (PLAZA 5.0)

Identifier: 2.4.1
Parent bin: Cellular respiration > oxidative phosphorylation
Child terms with annotated genes: Cellular respiration > oxidative phosphorylation > NADH dehydrogenase complex > module N (electron input) (3); Cellular respiration > oxidative phosphorylation > NADH dehydrogenase complex > module Q (electron output) (3); Cellular respiration > oxidative phosphorylation > NADH dehydrogenase complex > non-core modules (21); Cellular respiration > oxidative phosphorylation > NADH dehydrogenase complex > assembly (1)

Cellular respiration > oxidative phosphorylation > NADH dehydrogenase complex > module N (electron input) (3):
- PRCOL_00000415
- PRCOL_00003927
- PRCOL_00000346

Cellular respiration > oxidative phosphorylation > NADH dehydrogenase complex > module Q (electron output) (3):
PRCOL_00001757 PRCOL_00000735 PRCOL_00001402

Cellular respiration > oxidative phosphorylation > NADH dehydrogenase complex > non-core modules (21):
PRCOL_00001134, PRCOL_00001312, PRCOL_00002028, PRCOL_00002240, PRCOL_00002323, PRCOL_00003180, PRCOL_00003291, PRCOL_00003445, PRCOL_00003506, PRCOL_00004016, PRCOL_00004481, PRCOL_00004983, PRCOL_00005891, PRCOL_00006069, PRCOL_00006130, PRCOL_00006370, PRCOL_00006549, PRCOL_00006691, PRCOL_00006750, PRCOL_00006871, PRCOL_00006944

Cellular respiration > oxidative phosphorylation > NADH dehydrogenase complex > assembly (1):
PRCOL_00001167
